Pathway: Glutathione metabolism - Christiangramia salexigens
KEGG pathway grl00480
Organism: Christiangramia salexigens (Prokaryotes > Bacteria > Bacteroidota > Christiangramia)
The steps and any description are KEGG's general ones. This genome's genes are matched to them by orthology.
Class: Metabolism > Metabolism of other amino acids

Reactions
- 5-Oxoproline => L-Glutamate. ATP + 5-Oxoproline + 2 H2O <=> ADP + Orthophosphate + L-Glutamate (R00251, EC 3.5.2.9). Catalysed by 5-oxoprolinase (ATP-hydrolysing) subunit A: LPB144_01670.
- NADPH + Glutathione disulfide => NADP+ + Glutathione. 2 Glutathione + NADP+ <=> Glutathione disulfide + NADPH + H+ (R00115, EC 1.8.1.7). Catalysed by glutathione reductase (NADPH): LPB144_11095.
- Glutathione => Cys-Gly + L-Glutamate. Glutathione + H2O <=> Cys-Gly + L-Glutamate (R00494, EC 3.4.19.13). Catalysed by gamma-glutamyltranspeptidase / glutathione hydrolase: LPB144_00155.
- Cys-Gly => Glycine + L-Cysteine. Cys-Gly + H2O <=> L-Cysteine + Glycine (R00899, EC 3.4.11.2, 3.4.13.-). Catalysed by aminopeptidase N: LPB144_06160; dipeptidase D: LPB144_01110.
- Glutathione + L-Amino acid => (5-L-Glutamyl)-L-amino acid + Cys-Gly. Glutathione + L-Amino acid <=> Cys-Gly + (5-L-Glutamyl)-L-amino acid (R01262, EC 2.3.2.2). Catalysed by gamma-glutamyltranspeptidase / glutathione hydrolase: LPB144_00155.
- R-S-Glutathione => R-S-Cysteinylglycine + L-Glutamate. R-S-Glutathione + H2O <=> R-S-Cysteinylglycine + L-Glutamate (R03916, EC 2.3.2.2). Catalysed by gamma-glutamyltranspeptidase / glutathione hydrolase: LPB144_00155.
- R-S-Cysteinylglycine => S-Substituted L-cysteine + Glycine. R-S-Cysteinylglycine + H2O <=> S-Substituted L-cysteine + Glycine (R04951, EC 3.4.11.2, 3.4.13.-). Catalysed by aminopeptidase N: LPB144_06160; dipeptidase D: LPB144_01110.
- NADP+ => NADPH. Isocitrate + NADP+ <=> 2-Oxoglutarate + CO2 + NADPH + H+ (R00267, EC 1.1.1.42). Catalysed by isocitrate dehydrogenase: LPB144_00420.
